Lysine biosynthesis - Acinetobacter larvae
KEGG pathway ala00300
Organism: Acinetobacter larvae (Prokaryotes > Bacteria > other Gammaproteobacteria > Acinetobacter)
Projected from a reference pathway through KEGG orthologs, so not all of it need apply to this organism.
Class: Metabolism > Amino acid metabolism

Lysine biosynthesis, succinyl-DAP pathway, aspartate => lysine (module M00016, complete in this genome)
(1) L-Aspartate => 4-Phospho-L-aspartate. ATP + L-Aspartate <=> ADP + 4-Phospho-L-aspartate (R00480, EC 2.7.2.4). Catalysed by aspartate kinase: BFG52_11500.
(2) 4-Phospho-L-aspartate => L-Aspartate 4-semialdehyde. L-Aspartate 4-semialdehyde + Orthophosphate + NADP+ <=> 4-Phospho-L-aspartate + NADPH + H+ (R02291, EC 1.2.1.11). Catalysed by aspartate-semialdehyde dehydrogenase: BFG52_01805.
(3) L-Aspartate 4-semialdehyde => (2S,4S)-4-Hydroxy-2,3,4,5-tetrahydrodipicolinate. L-Aspartate 4-semialdehyde + Pyruvate <=> (2S,4S)-4-Hydroxy-2,3,4,5-tetrahydrodipicolinate + H2O (R10147, EC 4.3.3.7). Catalysed by 4-hydroxy-tetrahydrodipicolinate synthase: BFG52_15835, BFG52_16180.
(4) (2S,4S)-4-Hydroxy-2,3,4,5-tetrahydrodipicolinate => 2,3,4,5-Tetrahydrodipicolinate. 2,3,4,5-Tetrahydrodipicolinate + NAD+ + H2O <=> (2S,4S)-4-Hydroxy-2,3,4,5-tetrahydrodipicolinate + NADH + H+ (R04198, EC 1.17.1.8). Catalysed by 4-hydroxy-tetrahydrodipicolinate reductase: BFG52_00235. Alternatively: 2,3,4,5-Tetrahydrodipicolinate + NADP+ + H2O <=> (2S,4S)-4-Hydroxy-2,3,4,5-tetrahydrodipicolinate + NADPH + H+ (R04199, EC 1.17.1.8). Catalysed by 4-hydroxy-tetrahydrodipicolinate reductase: BFG52_00235.
(5) 2,3,4,5-Tetrahydrodipicolinate => N-Succinyl-2-L-amino-6-oxoheptanedioate. Succinyl-CoA + 2,3,4,5-Tetrahydrodipicolinate + H2O <=> CoA + N-Succinyl-2-L-amino-6-oxoheptanedioate (R04365, EC 2.3.1.117). Catalysed by 2,3,4,5-tetrahydropyridine-2,6-dicarboxylate N-succinyltransferase: BFG52_04440.
(6) N-Succinyl-2-L-amino-6-oxoheptanedioate <=> N-Succinyl-LL-2,6-diaminoheptanedioate. N-Succinyl-LL-2,6-diaminoheptanedioate + 2-Oxoglutarate <=> N-Succinyl-2-L-amino-6-oxoheptanedioate + L-Glutamate (R04475, EC 2.6.1.17). Catalysed by acetylornithine/N-succinyldiaminopimelate aminotransferase: BFG52_11850, BFG52_16295; N-succinyldiaminopimelate aminotransferase: BFG52_08845.
(7) N-Succinyl-LL-2,6-diaminoheptanedioate => LL-2,6-Diaminoheptanedioate. N-Succinyl-LL-2,6-diaminoheptanedioate + H2O <=> Succinate + LL-2,6-Diaminoheptanedioate (R02734, EC 3.5.1.18). Catalysed by succinyl-diaminopimelate desuccinylase: BFG52_02860.
(8) LL-2,6-Diaminoheptanedioate <=> meso-2,6-Diaminoheptanedioate (R02735, EC 5.1.1.7). Catalysed by diaminopimelate epimerase: BFG52_12105.
(9) meso-2,6-Diaminoheptanedioate => L-Lysine. meso-2,6-Diaminoheptanedioate <=> L-Lysine + CO2 (R00451, EC 4.1.1.20). Catalysed by diaminopimelate decarboxylase: BFG52_12110.

Further reactions
meso-2,6-Diaminoheptanedioate => UDP-N-acetylmuramoyl-L-alanyl-gamma-D-glutamyl-meso-2,6-diaminopimelate. ATP + UDP-N-acetylmuramoyl-L-alanyl-D-glutamate + meso-2,6-Diaminoheptanedioate <=> ADP + Orthophosphate + UDP-N-acetylmuramoyl-L-alanyl-gamma-D-glutamyl-meso-2,6-diaminopimelate (R02788, EC 6.3.2.13). Catalysed by UDP-N-acetylmuramoyl-L-alanyl-D-glutamate--2,6-diaminopimelate ligase: BFG52_14555.
UDP-N-acetylmuramoyl-L-alanyl-gamma-D-glutamyl-meso-2,6-diaminopimelate => UDP-N-acetylmuramoyl-L-alanyl-D-glutamyl-6-carboxy-L-lysyl-D-alanyl-D-alanine. ATP + UDP-N-acetylmuramoyl-L-alanyl-gamma-D-glutamyl-meso-2,6-diaminopimelate + D-Alanyl-D-alanine <=> ADP + Orthophosphate + UDP-N-acetylmuramoyl-L-alanyl-D-glutamyl-6-carboxy-L-lysyl-D-alanyl-D-alanine (R04617, EC 6.3.2.10). Catalysed by UDP-N-acetylmuramoyl-tripeptide--D-alanyl-D-alanine ligase: BFG52_14550.
L-Homoserine <=> L-Aspartate 4-semialdehyde. L-Homoserine + NAD+ <=> L-Aspartate 4-semialdehyde + NADH + H+ (R01773, EC 1.1.1.3). Catalysed by homoserine dehydrogenase: BFG52_15245.
L-Homoserine <=> L-Aspartate 4-semialdehyde. L-Homoserine + NADP+ <=> L-Aspartate 4-semialdehyde + NADPH + H+ (R01775, EC 1.1.1.3). Catalysed by homoserine dehydrogenase: BFG52_15245.

Modules complete in this genome
Lysine biosynthesis, succinyl-DAP pathway, aspartate => lysine (M00016)
